Fatty acid beta-oxidation in Desulfomonile tiedjei DSM 6799

Class: Lipid metabolism. Proteins placed by automatic annotation (unreviewed entries).

Member: 3-hydroxyacyl-CoA dehydrogenase (EC 1.1.1.35). Genes: Desti_1578 (I4C3Z8), Desti_2137 (I4C5J4), Desti_2952 (I4C7T0)
  a (3S)-3-hydroxyacyl-CoA + NAD(+) = a 3-oxoacyl-CoA + NADH + H(+) [RHEA:22432]
Other members. Genes: Desti_1639 (I4C459), Desti_5016 (I4CDI6)
